One subsystem of EMBL GEMs Actinomadura rifamycini DSM 43936, a genome-scale metabolic model of Actinomadura rifamycini DSM 43936: 7 reactions and 5 genes.
The model file names no subsystems; reactions are grouped by the subsystem or pathway that their identifiers have in BiGG, VMH, KEGG or MetaCyc, so a group may be only a fragment of its pathway.

1. Acyl Carrier Protein Synthase, EC 3.6.1.-
   CoA + H2O => 2 H+ + Pantetheine 4'-phosphate + Adenosine 3',5'-bisphosphate  (cytosol)
   Genes: WP_034518219.1

2. Hydroxymethylpyrimidine kinase (CTP)
   4-Amino-5-hydroxymethyl-2-methylpyrimidine + CTP => 4-Amino-2-methyl-5-phosphomethylpyrimidine + CDP + H+  (cytosol)
   Genes: WP_026403800.1

3. Hydroxymethylpyrimidine kinase (UTP)
   4-Amino-5-hydroxymethyl-2-methylpyrimidine + UTP => 4-Amino-2-methyl-5-phosphomethylpyrimidine + H+ + UDP  (cytosol)
   Genes: WP_026403800.1

4. Hydroxymethylpyrimidine kinase (GTP)
   4-Amino-5-hydroxymethyl-2-methylpyrimidine + GTP => 4-Amino-2-methyl-5-phosphomethylpyrimidine + GDP + H+  (cytosol)
   Genes: WP_026403800.1

5. 2C-methyl-D-erythritol 2,4 cyclodiphosphate dehydratase
   2-C-methyl-D-erythritol 2,4-cyclodiphosphate + H+ + Ferredoxin (reduced form 4:2) => 1-hydroxy-2-methyl-2-(E)-butenyl 4-diphosphate + H2O + Ferredoxin (oxidized form 4:2)  (cytosol)
   Genes: WP_026405439.1

6. Phosphopantothenate-cysteine ligase, EC 6.3.2.5
   D-4'-Phosphopantothenate + CTP + L-Cysteine => N-((R)-4-Phosphopantothenoyl)-L-cysteine + CDP + H+ + Phosphate  (cytosol)
   Genes: WP_026405773.1

7. Protoporphyrinogen oxidase (anaerobic, FAD)
   3 FAD + Protoporphyrinogen IX => 3 FADH2 + Protoporphyrin  (cytosol)
   Genes: WP_034521289.1

Subsystem: Vitamins and Cofactor Biosynthesis